One subsystem of Gut microbiome atlas model msp_0561, a genome-scale metabolic model of unclassified Lachnospiraceae (metagenomic species pangenome msp_0561): 18 reactions.
The model file names no subsystems; reactions are grouped by the subsystem or pathway that their identifiers have in BiGG, VMH, KEGG or MetaCyc, so a group may be only a fragment of its pathway.

- ATP + H+ + L-Tyrosine + tRNA(Tyr) -> PPi + AMP + L-Tyrosyl-tRNA(Tyr) in the cytosol. L-Tyrosine:tRNA(Tyr) ligase (AMP-forming) (EC 6.1.1.1), no gene assigned.
- ATP + L-Alanine + H+ + tRNA(Ala) -> PPi + AMP + L-Alanyl-tRNA in the cytosol. L-Alanine:tRNA(Ala) ligase (AMP-forming) (EC 6.1.1.7), no gene assigned.
- ATP + L-Arginine + H+ + tRNA(Arg) -> PPi + AMP + L-Arginyl-tRNA in the cytosol. L-Arginine:tRNA(Arg) ligase (AMP-forming) (EC 6.1.1.19), no gene assigned.
- ATP + H+ + L-Asparagine + tRNA(Asn) -> PPi + AMP + Asn-tRNA(Asn) in the cytosol. L-Asparagine:tRNA(Asn) ligase (AMP-forming) (EC 6.1.1.22), no gene assigned.
- ATP + H+ + L-Cysteine + tRNA(Cys) -> PPi + AMP + L-Cysteinyl-tRNA(Cys) in the cytosol. L-Cysteine:tRNA(Cys) ligase (AMP-forming) (EC 6.1.1.16), no gene assigned.
- ATP + L-Glutamine + H+ + tRNA(Gln) -> PPi + AMP + Gln-tRNA(Gln) in the cytosol. L-Glutamine:tRNA(Gln) ligase (AMP-forming) (EC 6.1.1.18), no gene assigned.
- ATP + Glycine + H+ + tRNA(Gly) -> PPi + AMP + Glycyl-tRNA(Gly) in the cytosol. Glycine:tRNA(Gly) ligase (AMP-forming) (EC 6.1.1.14), no gene assigned.
- ATP + H+ + L-Histidine + tRNA(His) -> PPi + AMP + L-Histidyl-tRNA(His) in the cytosol. L-Histidine:tRNA(His) ligase (AMP-forming) (EC 6.1.1.21), no gene assigned.
- ATP + H+ + L-Isoleucine + tRNA(Ile) -> PPi + AMP + L-Isoleucyl-tRNA(Ile) in the cytosol. L-Isoleucine:tRNA(Ile) ligase (AMP-forming) (EC 6.1.1.5), no gene assigned.
- ATP + H+ + L-Leucine + tRNA(Leu) -> PPi + AMP + L-Leucyl-tRNA in the cytosol. L-Leucine:tRNA(Leu) ligase (AMP-forming) (EC 6.1.1.4), no gene assigned.
- ATP + L-Methionine + H+ + tRNA(Met) -> PPi + AMP + L-Methionyl-tRNA in the cytosol. L-Methionine:tRNAMet ligase (AMP-forming) (EC 6.1.1.10), no gene assigned.
- ATP + L-Phenylalanine + H+ + tRNA(Phe) -> PPi + AMP + L-Phenylalanyl-tRNA(Phe) in the cytosol. L-Phenylalanine:tRNA(Ala) ligase (AMP-forming) (EC 6.1.1.20), no gene assigned.
- ATP + H+ + L-Proline + tRNA(Pro) -> PPi + AMP + L-Prolyl-tRNA(Pro) in the cytosol. L-Proline:tRNA(Pro) ligase (AMP-forming) (EC 6.1.1.15), no gene assigned.
- ATP + L-Serine + tRNA(Ser) -> PPi + AMP + L-Seryl-tRNA(Ser) in the cytosol. L-Serine:tRNA(Ser) ligase (AMP-forming) (EC 6.1.1.11), no gene assigned.
- ATP + L-Threonine + tRNA(Thr) -> PPi + AMP + L-Threonyl-tRNA(Thr) in the cytosol. L-Threonine:tRNA(Thr) ligase (AMP-forming) (EC 6.1.1.3), no gene assigned.
- ATP + L-Tryptophan + H+ + tRNA(Trp) -> PPi + AMP + L-Tryptophanyl-tRNA(Trp) in the cytosol. L-Tryptophan -tRNA(Trp) ligase (AMP-forming) (EC 6.1.1.2), no gene assigned.
- ATP + H+ + L-Valine + tRNA(Val) -> PPi + AMP + L-Valyl-tRNA(Val) in the cytosol. L-Valine:tRNAVal ligase (AMP-forming) (EC 6.1.1.9), no gene assigned.
- ATP + L-Aspartate + H+ + tRNA(Asp) -> PPi + AMP + L-Aspartyl-tRNA(Asp) in the cytosol. L-Aspartate:tRNA(Asp) ligase (AMP-forming) (EC 6.1.1.12, 6.1.1.23), no gene assigned.

Subsystem: Aminoacyl-tRNA biosynthesis